Burkholderia pseudomallei MSHR491
=================================

Carbohydrate-active enzymes of this genome, by CAZy family (locus or protein name [GenBank protein]).
Taxonomy ID: 1249473
Lineage: cellular organisms; Bacteria; Pseudomonadati; Pseudomonadota; Betaproteobacteria; Burkholderiales; Burkholderiaceae; Burkholderia; pseudomallei group; Burkholderia pseudomallei
Glycoside Hydrolases (GH) in 41 proteins; GlycosylTransferases (GT) in 73 proteins; Carbohydrate Esterases (CE) in 4 proteins; Auxiliary Activitys (AA) in 4 proteins; Carbohydrate-Binding Modules (CBM) in 13 proteins

GH2 (1): BG17_1520 [AJX21625.1]
GH3 (3): BG17_5510 [AJX19853.1]; BG17_596 [AJX24199.1]; BG17_3151 [AJX21960.1]
GH8 (1): BG17_5432 [AJX19172.1]
GH13 (2): BG17_666 (TreS) [AJX21359.1]; BG17_671 (TreY) [AJX23285.1]
GH15 (1): BG17_1020 [AJX21744.1]
GH15+CBM20 (1): BG17_3839 (Ga1) [AJX20622.1]
GH18+CBM5+CBM5 (1): BG17_335 [AJX23109.1]
GH20 (1): BG17_1599 (ChB) [AJX22076.1]
GH23 (3): BG17_5372 [AJX18341.1]; BG17_2949 [AJX22404.1]; BG17_1844 [AJX22371.1]
GH23+CBM50+CBM50 (1): BG17_783 [AJX23841.1]
GH24 (3): BG17_4164 [AJX18540.1]; BG17_3372 [AJX22412.1]; BG17_698 [AJX21110.1]
GH32 (1): BG17_4345 [AJX20663.1]
GH36 (1): BG17_5966 (fragment) [AJX20550.1]
GH37 (1): BG17_4478 [AJX20032.1]
GH39 (2): BG17_5847 [AJX19393.1]; BG17_537 [AJX22571.1]
GH68 (1): BG17_4346 (LsdA) [AJX18965.1]
GH73 (1): BG17_1828 (FlgJ) [AJX24021.1]
GH77 (1): BG17_670 (MalQ) [AJX23041.1]
GH79 (1): BG17_661 [AJX22024.1]
GH87 (1): BG17_910 [AJX24043.1]
GH92 (1): BG17_3855 [AJX20087.1]
GH102 (1): BG17_2519 [AJX21729.1]
GH103 (1): BG17_3064 (MltB) [AJX20880.1]
GH176 (1): BG17_4440 [AJX19534.1]
GHnc (4): BG17_4580 [AJX18806.1]; BG17_2119 [AJX21393.1]; BG17_2285 (RlpA) [AJX22301.1]; BG17_20 [AJX23127.1]
GHnc+GH13 (1): BG17_665 [AJX23254.1]
GT1 (2): BG17_5197 [AJX19216.1]; BG17_4339 [AJX18900.1]
GT2 (19): BG17_3421 [AJX20841.1]; BG17_4341 [AJX20561.1]; BG17_6066 [AJX18891.1]; BG17_4229 [AJX19662.1]; BG17_5693 [AJX20548.1]; BG17_6156 [AJX18502.1]; BG17_5195 [AJX18782.1]; BG17_6082 [AJX20676.1]; BG17_4225 [AJX18385.1]; BG17_6151 [AJX19841.1]; BG17_5889 [AJX18470.1]; BG17_4546 [AJX19747.1]; BG17_5427 (BcsA) [AJX20464.1]; BG17_2900 [AJX23948.1]; BG17_57 [AJX22454.1]; BG17_2910 [AJX21553.1]; BG17_2903 (fragment) [AJX21076.1]; BG17_1001 [AJX23218.1]; BG17_2901 [AJX23051.1]
GT2+GT2 (1): BG17_2902 [AJX22920.1]
GT4 (17): BG17_5689 [AJX19811.1]; BG17_6154 [AJX19961.1]; BG17_2804 [AJX20980.1]; BG17_5690 [AJX20120.1]; BG17_6147 [AJX20709.1]; BG17_1511 [AJX22500.1]; BG17_1006 [AJX23232.1]; BG17_1003 [AJX22702.1]; BG17_1524 [AJX23315.1]; BG17_1527 [AJX21765.1]; BG17_3170 [AJX21323.1]; BG17_2768 (fragment) [AJX22618.1]; BG17_2909 [AJX21754.1]; BG17_953 [AJX21578.1]; BG17_2249 [AJX21029.1]; BG17_29 [AJX21308.1]; BG17_2773 [AJX23312.1]
GT4+GT4 (1): BG17_5537 [AJX18929.1]
GT9 (7): BG17_6158 [AJX18680.1]; BG17_2913 (WaaC) [AJX20794.1]; BG17_6155 [AJX19151.1]; BG17_1321 (WaaF) [AJX23499.1]; BG17_2990 (WaaC) [AJX24161.1]; BG17_1002 (fragment) [AJX22091.1]; BG17_1005 [AJX21820.1]
GT19 (1): BG17_3497 (LpxB) [AJX20757.1]
GT20 (2): BG17_3168 (OtsA) [AJX24196.1]; BG17_1083 (OtsA) [AJX22375.1]
GT21 (2): BG17_3179 [AJX22104.1]; BG17_1813 [AJX21168.1]
GT25 (1): BG17_729 [AJX22364.1]
GT28 (1): BG17_2545 (MurG) [AJX21248.1]
GT30 (1): BG17_2915 [AJX21785.1]
GT41 (1): BG17_2239 [AJX22064.1]
GT51 (6): BG17_4681 (PbpC) [AJX18599.1]; BG17_3641 [AJX18816.1]; BG17_3943 [AJX19971.1]; BG17_2387 [AJX20843.1]; BG17_3539 [AJX21695.1]; BG17_2599 (MtgA) [AJX23385.1]
GT60 (1): BG17_3798 [AJX19217.1]
GT83 (1): BG17_60 [AJX21673.1]
GT104 (1): BG17_3154 [AJX23819.1]
GT107+GT107 (1): BG17_2767 (fragment) [AJX21636.1]
GT112 (1): BG17_5341 [AJX19018.1]
GT119 (2): BG17_2544 (FtsW) [AJX24220.1]; BG17_1926 (MrdB) [AJX21425.1]
GT121 (1): BG17_1004 [AJX21236.1]
GTnc (3): BG17_4227 (fragment) [AJX18960.1]; BG17_5692 [AJX18422.1]; BG17_2803 [AJX21186.1]
CE4 (1): BG17_3525 [AJX23501.1]
CE9 (1): BG17_1604 (NagA) [AJX22402.1]
CE11 (2): BG17_2789 [AJX22653.1]; BG17_2552 (LpxC) [AJX21696.1]
AA10 (2): BG17_4294 [AJX20005.1]; BG17_2222 [AJX22015.1]
CBM13+CBM13+AA5 (2): BG17_5503 [AJX20439.1]; BG17_647 (fragment) [AJX21876.1]
CBM48+GH13 (3): BG17_667 (GlgB) [AJX21929.1]; BG17_668 (GlgX) [AJX23483.1]; BG17_669 (TreZ) [AJX21160.1]
CBM50 (5): BG17_5605 [AJX19481.1]; BG17_34 [AJX20760.1]; BG17_4814 [AJX18884.1]; BG17_89 [AJX22428.1]; BG17_744 [AJX21510.1]